Organism: Mus musculus (translated from human by orthology)

Regulation collected from pathway and interaction resources:
1. Ar (Androgen receptor) regulates transcription of [this gene product] [HTRIdb; PMID 20610535]
2. Foxp3 (Forkhead box protein P3) regulates transcription of [this gene product] [HTRIdb; PMID 20554955]
3. Binding partners, no direction known: Ppp1r21 [HINT, IntAct; PMID 26496610, 33961781, 37267906]

Target: Ferry3
Identifier: Q91YN0
Protein name: FERRY endosomal RAB5 effector complex subunit 3